Klebsiella pneumoniae KP_Goe_828304

Carbohydrate-active enzymes of this genome, by CAZy family (locus or protein name [GenBank protein]).
Taxonomy ID: 573
Lineage: cellular organisms; Bacteria; Pseudomonadati; Pseudomonadota; Gammaproteobacteria; Enterobacterales; Enterobacteriaceae; Klebsiella; complex; Klebsiella pneumoniae
Glycoside Hydrolases (GH) in 65 proteins; GlycosylTransferases (GT) in 42 proteins; Polysaccharide Lyases (PL) in 1 proteins; Carbohydrate Esterases (CE) in 5 proteins; Carbohydrate-Binding Modules (CBM) in 13 proteins

GH1
  BB787_04400 [APP68845.1]
  BB787_08570 [APP69616.1]
  BB787_05865 [APP69122.1]
  BB787_04840 [APP68926.1]
  BB787_12570 [APP70328.1]
  BB787_05775 [APP69105.1]
  BB787_18710 [APP71445.1]
  BB787_06955 [APP69320.1]
GH2
  BB787_14515 (fragment) [APP70682.1]
GH3
  BB787_08610 [APP69624.1]
  BB787_17345 [APP71201.1]
GH4
  BB787_16615 [APP71071.1]
  BB787_14055 [APP70600.1]
  BB787_00105 [APP68050.1]
  BB787_15835 [APP70928.1]
  BB787_24645 [APP73280.1]
  BB787_00530 [APP68124.1]
  BB787_25435 [APP72669.1]
GH5+CBM35
  BB787_05770 [APP69104.1]
GH8
  BB787_01260 [APP68258.1]
  BB787_01300 [APP68265.1]
GH13
  BB787_00995 [APP68212.1]
  BB787_24635 [APP72524.1]
  BB787_09910 [APP69853.1]
  BB787_13255 [APP70457.1]
GH18
  BB787_16800 [APP71105.1]
GH23
  BB787_25780 [APP72736.1]
  BB787_23510 [APP73273.1]
  BB787_10560 (EmtA) [APP69970.1]
  BB787_06660 [APP69263.1]
  BB787_04050 [APP68777.1]
GH23+CBM50+CBM50
  BB787_22215 [APP72081.1]
GH24
  BB787_09670 [APP69813.1]
GH31
  BB787_18685 [APP71441.1]
  BB787_00520 [APP68122.1]
GH32
  BB787_04780 [APP73105.1]
  BB787_20595 [APP71779.1]
GH36
  BB787_27105 [APP72971.1]
GH37
  BB787_10570 (TreA) [APP69972.1]
  BB787_01370 (TreF) [APP68279.1]
GH42
  BB787_21065 [APP71868.1]
GH43
  BB787_22810 [APP72188.1]
GH43+CBM91
  BB787_03950 [APP68759.1]
  BB787_24270 [APP72459.1]
GH53
  BB787_21070 [APP71869.1]
GH77
  BB787_01810 [APP68363.1]
GH78
  BB787_12970 [APP70403.1]
GH102
  BB787_05210 [APP68996.1]
GH103
  BB787_05955 [APP69140.1]
GH104
  BB787_03545 [APP68681.1]
GH105
  BB787_10075 [APP69883.1]
GH108
  BB787_16100 [APP70976.1]
GH186
  BB787_17570 (MdoG) [APP71244.1]
  BB787_12660 (MdoD) [APP70346.1]
GHnc
  BB787_01005 [APP68213.1]
  BB787_09440 [APP69774.1]
  BB787_28035 [APP73363.1]
  BB787_29670 [APP73669.1]
  BB787_30305 [APP73792.1]
  BB787_17390 [APP71209.1]
GT2
  BB787_00800 [APP68173.1]
  BB787_00790 [APP68171.1]
  BB787_00865 [APP68186.1]
  BB787_09055 [APP69702.1]
  BB787_01290 (BcsA) [APP68264.1]
  BB787_08945 [APP73130.1]
  BB787_09065 [APP69704.1]
  BB787_25365 [APP72656.1]
  BB787_17565 [APP71243.1]
  BB787_01485 [APP68302.1]
  BB787_01240 [APP68254.1]
GT4
  BB787_08955 [APP69686.1]
  BB787_00805 [APP68174.1]
  BB787_09060 [APP69703.1]
  BB787_08960 [APP69687.1]
  BB787_00810 [APP68175.1]
GT5
  BB787_01755 [APP68352.1]
GT9
  BB787_00815 [APP68176.1]
  BB787_00845 [APP68182.1]
  BB787_00825 [APP68178.1]
  BB787_16905 [APP71125.1]
  BB787_00840 [APP68181.1]
GT19
  BB787_22370 [APP72105.1]
GT20
  BB787_10060 [APP69880.1]
GT26
  BB787_26605 [APP72881.1]
GT28
  BB787_22915 [APP72208.1]
GT30
  BB787_00795 [APP68172.1]
GT35
  BB787_01805 [APP68362.1]
  BB787_01760 [APP68353.1]
GT51
  BB787_06830 [APP69296.1]
  BB787_01910 [APP68383.1]
  BB787_22530 [APP72136.1]
  BB787_02725 [APP68536.1]
GT56
  BB787_26615 [APP72883.1]
GT73
  BB787_00835 [APP68180.1]
GT83
  BB787_01500 [APP68305.1]
GT111+GT8
  BB787_09045 [APP69700.1]
GT119
  BB787_22920 [APP72209.1]
  BB787_19720 [APP71616.1]
GT120
  BB787_26610 [APP72882.1]
GT121
  BB787_00830 [APP68179.1]
PL22
  BB787_04745 [APP68909.1]
CE4
  BB787_13525 [APP70507.1]
CE4+GH153
  BB787_25360 (PgaB) [APP73288.1]
CE8
  BB787_19035 [APP71505.1]
CE9
  BB787_19545 [APP71589.1]
CE11
  BB787_22885 [APP72202.1]
CBM34+GH13
  BB787_21520 [APP71954.1]
CBM41+CBM48+GH13
  BB787_22550 [APP72140.1]
CBM48+GH13
  BB787_01745 [APP68350.1]
  BB787_01740 [APP68349.1]
CBM50
  BB787_13830 [APP70561.1]
  BB787_05595 (NlpD) [APP69072.1]
  BB787_04475 [APP68858.1]
  BB787_10165 [APP69901.1]